A KEGG organism pathway
Organism: Methylacidiphilum kamchatkense (Prokaryotes > Bacteria > Verrucomicrobiota > Methylacidiphilum)
Derived from the reference map by orthology, which does not show that the pathway is active here.

## Reaction sequence 1
Step 1: Sedoheptulose 7-phosphate <=> D-glycero-beta-D-manno-Heptose 7-phosphate (R05645, EC 5.3.1.28). Catalysed by D-sedoheptulose 7-phosphate isomerase: kam1_710, kam1_836.
Step 2: D-glycero-beta-D-manno-Heptose 7-phosphate => D-glycero-beta-D-manno-Heptose 1,7-bisphosphate. ATP + D-glycero-beta-D-manno-Heptose 7-phosphate <=> ADP + D-glycero-beta-D-manno-Heptose 1,7-bisphosphate (R05646, EC 2.7.1.167). Catalysed by D-glycero-beta-D-manno-heptose-7-phosphate kinase: kam1_988.
Step 3: D-glycero-beta-D-manno-Heptose 1,7-bisphosphate => D-glycero-beta-D-manno-Heptose 1-phosphate. D-glycero-beta-D-manno-Heptose 1,7-bisphosphate + H2O <=> D-glycero-beta-D-manno-Heptose 1-phosphate + Orthophosphate (R05647, EC 3.1.3.82). Catalysed by D-glycero-D-manno-heptose 1,7-bisphosphate phosphatase: kam1_987.
Step 4: D-glycero-beta-D-manno-Heptose 1-phosphate => ADP-D-glycero-beta-D-manno-heptose. ATP + D-glycero-beta-D-manno-Heptose 1-phosphate <=> Diphosphate + ADP-D-glycero-beta-D-manno-heptose (R05644, EC 2.7.7.70). Catalysed by D-glycero-beta-D-manno-heptose 1-phosphate adenylyltransferase: kam1_862.
Step 5: ADP-D-glycero-beta-D-manno-heptose <=> ADP-L-glycero-beta-D-manno-heptose (R05176, EC 5.1.3.20). Catalysed by ADP-L-glycero-D-manno-heptose 6-epimerase: kam1_491.

## Reaction sequence 2 (genes listed for only part of it)
Step 1: D-Ribulose 5-phosphate <=> D-Arabinose 5-phosphate. D-Arabinose 5-phosphate <=> D-Ribulose 5-phosphate (R01530, EC 5.3.1.13). Catalysed by arabinose-5-phosphate isomerase: kam1_776.
Step 2: D-Arabinose 5-phosphate => 3-Deoxy-D-manno-octulosonate 8-phosphate. 3-Deoxy-D-manno-octulosonate 8-phosphate + Orthophosphate <=> Phosphoenolpyruvate + D-Arabinose 5-phosphate + H2O (R03254, EC 2.5.1.55). Catalysed by 2-dehydro-3-deoxyphosphooctonate aldolase (KDO 8-P synthase): kam1_984.
Step 3: 3-Deoxy-D-manno-octulosonate 8-phosphate => 3-Deoxy-D-manno-octulosonate. Reaction R03350. No gene is listed for this step.
Step 4: 3-Deoxy-D-manno-octulosonate => CMP-3-deoxy-D-manno-octulosonate. CTP + 3-Deoxy-D-manno-octulosonate <=> Diphosphate + CMP-3-deoxy-D-manno-octulosonate (R03351, EC 2.7.7.38). Catalysed by 3-deoxy-manno-octulosonate cytidylyltransferase (CMP-KDO synthetase): kam1_986.

## Reaction sequence 3 (genes listed for only part of it)
Step 1: D-Glucose 1-phosphate => dTDP-glucose. dTTP + D-Glucose 1-phosphate <=> Diphosphate + dTDP-glucose (R02328, EC 2.7.7.24). Catalysed by glucose-1-phosphate thymidylyltransferase: kam1_2043, kam1_2098.
Step 2: dTDP-glucose => dTDP-4-oxo-6-deoxy-D-glucose. dTDP-glucose <=> dTDP-4-oxo-6-deoxy-D-glucose + H2O (R06513, EC 4.2.1.46). Catalysed by dTDP-glucose 4,6-dehydratase: kam1_1384, kam1_2099.
Step 3: dTDP-4-oxo-6-deoxy-D-glucose <=> dTDP-4-dehydro-beta-L-rhamnose (R06514, EC 5.1.3.13). Catalysed by dTDP-4-dehydrorhamnose 3,5-epimerase: kam1_622.
Step 4: dTDP-4-dehydro-beta-L-rhamnose => dTDP-L-rhamnose. Reaction R02777. No gene is listed for this step.

## Reaction sequence 4 (genes listed for only part of it)
Step 1: Sedoheptulose 7-phosphate <=> D-glycero-alpha-D-manno-Heptose 7-phosphate (R09769, EC 5.3.1.28). Catalysed by D-sedoheptulose 7-phosphate isomerase: kam1_710, kam1_836.
Step 2: D-glycero-alpha-D-manno-Heptose 7-phosphate => D-glycero-alpha-D-manno-Heptose 1,7-bisphosphate. Reaction R09770. No gene is listed for this step.
Step 3: D-glycero-alpha-D-manno-Heptose 1,7-bisphosphate => D-glycero-alpha-D-manno-Heptose 1-phosphate. D-glycero-alpha-D-manno-Heptose 1,7-bisphosphate + H2O <=> D-glycero-alpha-D-manno-Heptose 1-phosphate + Orthophosphate (R09771, EC 3.1.3.83). Catalysed by D-glycero-D-manno-heptose 1,7-bisphosphate phosphatase: kam1_987.
Step 4: D-glycero-alpha-D-manno-Heptose 1-phosphate => GDP-D-glycero-alpha-D-manno-heptose. Reaction R09772. No gene is listed for this step.

## Further reactions
* UDP-glucose => UDP-glucuronate. UDP-glucose + H2O + 2 NAD+ <=> UDP-glucuronate + 2 NADH + 2 H+ (R00286, EC 1.1.1.22). Catalysed by UDPglucose 6-dehydrogenase: kam1_9.
* D-Glucose 1-phosphate <=> CDP-glucose. CTP + D-Glucose 1-phosphate <=> Diphosphate + CDP-glucose (R00956, EC 2.7.7.33). Catalysed by glucose-1-phosphate cytidylyltransferase: kam1_620.
* D-Mannose 1-phosphate <=> GDP-mannose. GTP + D-Mannose 1-phosphate <=> Diphosphate + GDP-mannose (R00885, EC 2.7.7.13). Catalysed by mannose-1-phosphate guanylyltransferase: kam1_528.

This pathway is O-Antigen nucleotide sugar biosynthesis - Methylacidiphilum kamchatkense.
KEGG pathway mkc00541
Class: Metabolism > Glycan biosynthesis and metabolism

## Modules complete in this genome
* ADP-LDmanHep biosynthesis, sedoheptulose-7P => ADP-LDmanHep (M00064)
